A KEGG organism pathway
Organism: Crotalus tigris (Tiger rattlesnake) (Eukaryotes > Animals > Reptiles > Squamata)
The steps and any description are KEGG's general ones. This genome's genes are matched to them by orthology.

Reaction sequence 1:
1) Palmitoyl-CoA => 3-Dehydrosphinganine. Palmitoyl-CoA + L-Serine <=> 3-Dehydrosphinganine + CoA + CO2 (R01281, EC 2.3.1.50). Catalysed by serine palmitoyltransferase: SPTLC3 (120297630), SPTLC2 (120311730), SPTLC1 (120318638).
2) 3-Dehydrosphinganine => Sphinganine. Sphinganine + NADP+ <=> 3-Dehydrosphinganine + NADPH + H+ (R02978, EC 1.1.1.102). Catalysed by 3-dehydrosphinganine reductase: KDSR (120297256).
3) Sphinganine => Dihydroceramide. Acyl-CoA + Sphinganine <=> CoA + Dihydroceramide (R06517, EC 2.3.1.291, 2.3.1.297, 2.3.1.298, 2.3.1.299). Catalysed by sphingoid base N-stearoyltransferase: CERS1 (120298367); sphingoid base N-palmitoyltransferase: CERS5 (120316541), CERS6 (120318131); very-long-chain ceramide synthase: CERS2 (120317200), 120317654; very-long-chain ceramide synthase / ultra-long-chain ceramide synthase: CERS3 (120315251).
4) Dihydroceramide => N-Acylsphingosine. Dihydroceramide + 2 Ferrocytochrome b5 + Oxygen + 2 H+ <=> N-Acylsphingosine + 2 Ferricytochrome b5 + 2 H2O (R06519, EC 1.14.19.17). Catalysed by sphingolipid 4-desaturase/C4-monooxygenase: DEGS2 (120306443), DEGS1 (120307215).
5) N-Acylsphingosine => Sphingosine. N-Acylsphingosine + H2O <=> Fatty acid + Sphingosine (R01494, EC 3.5.1.23). Catalysed by alkaline ceramidase: ACER2 (120297145), ACER1 (120299603); acid ceramidase: ASAH1 (120310692); neutral ceramidase: ASAH2 (120304894).

Reaction sequence 2:
1) N-Acylsphingosine => Glucosylceramide. UDP-glucose + N-Acylsphingosine <=> UDP + Glucosylceramide (R01497, EC 2.4.1.80). Catalysed by ceramide glucosyltransferase: UGCG (120301564).
2) Glucosylceramide => Lactosylceramide. Glucosylceramide + UDP-alpha-D-galactose <=> Lactosylceramide + UDP (R03354, EC 2.4.1.274). Catalysed by beta-1,4-galactosyltransferase 6: B4GALT6 (120303835); beta-1,4-galactosyltransferase 5: B4GALT5 (120311575).

Reaction sequence 3:
1) Sphingosine => Sphingosine 1-phosphate. Sphingosine + ATP <=> Sphingosine 1-phosphate + ADP (R01926, EC 2.7.1.91). Catalysed by sphingosine kinase: SPHK1 (120301159), SPHK2 (120304439).
2) Sphingosine 1-phosphate => Ethanolamine phosphate. Sphingosine 1-phosphate <=> Ethanolamine phosphate + Hexadecenal (R06516, EC 4.1.2.27). Catalysed by sphinganine-1-phosphate aldolase: SGPL1 (120297649).

Reaction sequence 4:
1) N-Acylsphingosine => Galactosylceramide. UDP-alpha-D-galactose + N-Acylsphingosine <=> UDP + Galactosylceramide (R01500, EC 2.4.1.47). Catalysed by ceramide galactosyltransferase: UGT8 (120305635).
2) Galactosylceramide => Sulfatide. 3'-Phosphoadenylyl sulfate + Galactosylceramide <=> Adenosine 3',5'-bisphosphate + Sulfatide (R04017, EC 2.8.2.11). Catalysed by galactosylceramide sulfotransferase: GAL3ST1 (120303233).
3) New starting compound: 1-Alkyl-2-acylglycerol => Galactosyl-1-alkyl-2-acylglycerol. 1-Alkyl-2-acylglycerol + UDP-alpha-D-galactose <=> Galactosyl-1-alkyl-2-acylglycerol + UDP (R10804, EC 2.4.1.47). Catalysed by ceramide galactosyltransferase: UGT8.
4) Galactosyl-1-alkyl-2-acylglycerol => Seminolipid. 3'-Phosphoadenylyl sulfate + Galactosyl-1-alkyl-2-acylglycerol <=> Adenosine 3',5'-bisphosphate + Seminolipid (R10805, EC 2.8.2.11). Catalysed by galactosylceramide sulfotransferase: GAL3ST1.

Further reactions:
  Dihydroceramide => Sphinganine. Dihydroceramide + H2O <=> Fatty acid + Sphinganine (R06518, EC 3.5.1.23). Catalysed by dihydroceramidase: ACER3 (120320246); acid ceramidase: ASAH1; neutral ceramidase: ASAH2.
  Sphinganine => Sphinganine 1-phosphate. ATP + Sphinganine <=> ADP + Sphinganine 1-phosphate (R02976, EC 2.7.1.91). Catalysed by sphingosine kinase: SPHK1, SPHK2.
  Sphinganine 1-phosphate => Ethanolamine phosphate. Sphinganine 1-phosphate <=> Ethanolamine phosphate + Hexadecanal (R02464, EC 4.1.2.27). Catalysed by sphinganine-1-phosphate aldolase: SGPL1.
  Sphinganine 1-phosphate => Sphinganine. Sphinganine 1-phosphate + H2O <=> Sphinganine + Orthophosphate (R06520, EC 3.1.3.4). Catalysed by phospholipid phosphatase: PLPP2 (120297058), PLPP3 (120297325), 120306173, PLPP1 (120313620); sphingosine-1-phosphate phosphatase 1: SGPP1 (120297182); sphingosine-1-phosphate phosphotase 2: SGPP2 (120307590).
  Phytoceramide => Phytosphingosine. Phytoceramide + H2O <=> Fatty acid + Phytosphingosine (R06528, EC 3.5.1.23). Catalysed by acid ceramidase: ASAH1; neutral ceramidase: ASAH2.
  N-Acylsphingosine => Ceramide 1-phosphate. ATP + N-Acylsphingosine <=> ADP + Ceramide 1-phosphate (R01495, EC 2.7.1.138). Catalysed by ceramide kinase: 120301262, CERK (120309092).
  Ceramide 1-phosphate => N-Acylsphingosine. Ceramide 1-phosphate + H2O <=> N-Acylsphingosine + Orthophosphate (R06522, EC 3.1.3.4). Catalysed by phospholipid phosphatase: PLPP2, PLPP3, 120306173, PLPP1; sphingosine-1-phosphate phosphatase 1: SGPP1; sphingosine-1-phosphate phosphotase 2: SGPP2.
  Galactosylceramide => N-Acylsphingosine. Galactosylceramide + H2O <=> D-Galactose + N-Acylsphingosine (R03617, EC 3.2.1.46). Catalysed by galactosylceramidase: GALC (120303737).
  Sphingomyelin => N-Acylsphingosine. Sphingomyelin + H2O <=> N-Acylsphingosine + Choline phosphate (R02541, EC 3.1.4.12). Catalysed by sphingomyelin phosphodiesterase: SMPD1 (120310136); sphingomyelin phosphodiesterase 2: SMPD2 (120298986); sphingomyelin phosphodiesterase 3: SMPD3 (120312605), 120317787; sphingomyelin phosphodiesterase 4: SMPD4 (120297942); ectonucleotide pyrophosphatase/phosphodiesterase family member 7: ENPP7 (120308968), 120310815.
  N-Acylsphingosine <=> Sphingomyelin. N-Acylsphingosine + Phosphatidylcholine <=> Sphingomyelin + 1,2-Diacyl-sn-glycerol (R08969, EC 2.7.8.27). Catalysed by sphingomyelin synthase / ceramide phosphoethanolamine synthase / phosphatidylethanolamine phospholipase C: SGMS2 (120308249), SGMS1 (120318171).
  N-Acylsphingosine => Ceramide phosphoethanolamine. Phosphatidylethanolamine + N-Acylsphingosine <=> Ceramide phosphoethanolamine + 1,2-Diacyl-sn-glycerol (R13541, EC 2.7.8.48). Catalysed by sphingomyelin synthase / ceramide phosphoethanolamine synthase / phosphatidylethanolamine phospholipase C: SGMS2, SGMS1; ceramide phosphoethanolamine synthase / phosphatidylethanolamine phospholipase C: SAMD8 (120306416).
  Digalactosylceramide => Galactosylceramide. Digalactosylceramide + H2O <=> Galactosylceramide + D-Galactose (R04019, EC 3.2.1.22). Catalysed by alpha-galactosidase: GLA (120302400).
  Sulfatide => Galactosylceramide. Sulfatide + H2O <=> Galactosylceramide + Sulfate (R04856, EC 3.1.6.8). Catalysed by arylsulfatase A: ARSA (120303711).
  Digalactosylceramide => Digalactosylceramide sulfate. 3'-Phosphoadenylyl sulfate + Digalactosylceramide <=> Adenosine 3',5'-bisphosphate + Digalactosylceramide sulfate (R05105, EC 2.8.2.11). Catalysed by galactosylceramide sulfotransferase: GAL3ST1.
  Sphingosine => N-Acylsphingosine. Acyl-CoA + Sphingosine <=> CoA + N-Acylsphingosine (R01496, EC 2.3.1.291, 2.3.1.297, 2.3.1.298, 2.3.1.299). Catalysed by sphingoid base N-stearoyltransferase: CERS1; sphingoid base N-palmitoyltransferase: CERS5, CERS6; very-long-chain ceramide synthase: CERS2, 120317654; very-long-chain ceramide synthase / ultra-long-chain ceramide synthase: CERS3.
  Sphingosine => Psychosine. UDP-alpha-D-galactose + Sphingosine <=> UDP + Psychosine (R01928, EC 2.4.1.47). Catalysed by ceramide galactosyltransferase: UGT8.
  Psychosine => Sphingosine. Psychosine + H2O <=> D-Galactose + Sphingosine (R13179, EC 3.2.1.46). Catalysed by galactosylceramidase: GALC.
  Glucosylceramide => N-Acylsphingosine. Glucosylceramide + H2O <=> D-Glucose + N-Acylsphingosine (R01498, EC 3.2.1.45). Catalysed by glucosylceramidase: 120317040, 120317057, 120317098, 120317148; non-lysosomal glucosylceramidase: GBA2 (120319808).
  Lactosylceramide => Glucosylceramide. Lactosylceramide + H2O <=> Glucosylceramide + D-Galactose (R03355, EC 3.2.1.23). Catalysed by beta-galactosidase: GLB1 (120305295).
  Lactosylceramide => Lactosylceramide sulfate. 3'-Phosphoadenylyl sulfate + Lactosylceramide <=> Adenosine 3',5'-bisphosphate + Lactosylceramide sulfate (R12960, EC 2.8.2.11). Catalysed by galactosylceramide sulfotransferase: GAL3ST1.
  Lactosylceramide sulfate => Lactosylceramide. Lactosylceramide sulfate + H2O <=> Lactosylceramide + Sulfate (R12961, EC 3.1.6.8). Catalysed by arylsulfatase A: ARSA.
  Lactosylceramide sulfate => Gangliotriaosylceramide-II3 sulfate. UDP-N-acetyl-D-galactosamine + Lactosylceramide sulfate <=> UDP + Gangliotriaosylceramide-II3 sulfate (R12962, EC 2.4.1.92). Catalysed by (N-Acetylneuraminyl)-galactosylglucosylceramide N-acetylgalactosaminyltransferase: B4GALNT1 (120303310).
  Gangliotriaosylceramide-II3 sulfate => Lactosylceramide sulfate. Gangliotriaosylceramide-II3 sulfate + H2O <=> Lactosylceramide sulfate + N-Acetyl-D-galactosamine (R12963, EC 3.2.1.52). Catalysed by hexosaminidase: 120304722, HEXA (120306352), HEXB (120317413).
  Sphingosine 1-phosphate => Sphingosine. Sphingosine 1-phosphate + H2O <=> Sphingosine + Orthophosphate (R06521, EC 3.1.3.4). Catalysed by phospholipid phosphatase: PLPP2, PLPP3, 120306173, PLPP1; sphingosine-1-phosphate phosphatase 1: SGPP1; sphingosine-1-phosphate phosphotase 2: SGPP2.
  GM4 => Galactosylceramide. Galactosylceramide + N-Acetylneuraminate <=> GM4 + H2O (R04018, EC 3.2.1.18). Catalysed by sialidase-1: NEU1 (120309282); sialidase-2/3/4: 120309319, 120309323, 120309324, 120309325, 120315566, 120315992.
  Globoside => alpha-D-Galactosyl-(1->4)-beta-D-galactosyl-(1->4)-beta-D-glucosyl-(1<->1)-ceramide. alpha-D-Galactosyl-(1->4)-beta-D-galactosyl-(1->4)-beta-D-glucosyl-(1<->1)-ceramide + N-Acetyl-D-galactosamine <=> Globoside + H2O (R04184, EC 3.2.1.52). Catalysed by hexosaminidase: 120304722, HEXA, HEXB.
  alpha-D-Galactosyl-(1->4)-beta-D-galactosyl-(1->4)-beta-D-glucosyl-(1<->1)-ceramide => Lactosylceramide. alpha-D-Galactosyl-(1->4)-beta-D-galactosyl-(1->4)-beta-D-glucosyl-(1<->1)-ceramide + H2O <=> D-Galactose + Lactosylceramide (R03618, EC 3.2.1.22). Catalysed by alpha-galactosidase: GLA.
  D-Galactosyl-N-acetyl-D-galactosaminyl-(N-acetylneuraminyl)-D-galactosyl-D-glucosylceramide => N-Acetyl-D-galactosaminyl-(N-acetylneuraminyl)-D-galactosyl-D-glucosylceramide. D-Galactosyl-N-acetyl-D-galactosaminyl-(N-acetylneuraminyl)-D-galactosyl-D-glucosylceramide + H2O <=> N-Acetyl-D-galactosaminyl-(N-acetylneuraminyl)-D-galactosyl-D-glucosylceramide + D-Galactose (R04633, EC 3.2.1.23). Catalysed by beta-galactosidase: GLB1.
  N-Acetyl-D-galactosaminyl-(N-acetylneuraminyl)-D-galactosyl-D-glucosylceramide => GM3. N-Acetyl-D-galactosaminyl-(N-acetylneuraminyl)-D-galactosyl-D-glucosylceramide + H2O <=> GM3 + N-Acetyl-D-galactosamine (R04586, EC 3.2.1.52). Catalysed by hexosaminidase: 120304722, HEXA, HEXB.
  GM3 => Lactosylceramide. Lactosylceramide + N-Acetylneuraminate <=> GM3 + H2O (R03491, EC 3.2.1.18). Catalysed by sialidase-1: NEU1; sialidase-2/3/4: 120309319, 120309323, 120309324, 120309325, 120315566, 120315992.
  GA1 => GA2. GA1 + H2O <=> GA2 + D-Galactose (R05112, EC 3.2.1.23). Catalysed by beta-galactosidase: GLB1.
  GA2 => Lactosylceramide. GA2 + H2O <=> Lactosylceramide + N-Acetyl-D-galactosamine (R03492, EC 3.2.1.52). Catalysed by hexosaminidase: 120304722, HEXA, HEXB.
  D-Glucosylsphingosine => Sphingosine. D-Glucosylsphingosine + H2O <=> D-Glucose + Sphingosine (R13178, EC 3.2.1.45). Catalysed by glucosylceramidase: 120317040, 120317057, 120317098, 120317148; non-lysosomal glucosylceramidase: GBA2.

Other genes on the map:
  GM2A (120306896): ganglioside GM2 activator [K12383]

The pathway described above: Sphingolipid metabolism - Crotalus tigris (Tiger rattlesnake)
KEGG pathway ctig00600
Class: Metabolism > Lipid metabolism

Modules complete in this genome:
  Lactosylceramide biosynthesis (M00066)
  Sphingosine biosynthesis (M00099)
  Sphingosine degradation (M00100)
  Sulfoglycolipids biosynthesis, ceramide/1-alkyl-2-acylglycerol => sulfatide/seminolipid (M00067)
  Ceramide biosynthesis (M00094)
